Glutathione metabolism in Oligella urethralis DNF00040

Class: Sulfur metabolism. Proteins placed by automatic annotation (unreviewed entries).

Member: glutathione gamma-glutamate hydrolase (EC 3.4.19.13); gamma-glutamyltransferase (EC 2.3.2.2). Genes: ggt (HMPREF2130_07940, A0A096AHC3)
  glutathione + H2O = L-cysteinylglycine + L-glutamate [RHEA:28807]
  an S-substituted glutathione + H2O = an S-substituted L-cysteinylglycine + L-glutamate [RHEA:59468]
  an N-terminal (5-L-glutamyl)-[peptide] + an alpha-amino acid = 5-L-glutamyl amino acid + an N-terminal L-alpha-aminoacyl-[peptide] [RHEA:23904]
